Organism: Porphyromonas loveana. Proteins placed by automatic annotation (unreviewed entries).

Sub-pathway: formate from pyruvate
Step 1 of 1: formate C-acetyltransferase (EC 2.3.1.54). Genes: C7382_11430 (A0A2U1F838)
  formate + acetyl-CoA = pyruvate + CoA [RHEA:11844]

Pathway: pyruvate fermentation (fermentation) in Porphyromonas loveana.
